A KEGG organism pathway
Organism: Cellulomonas flavigena (Prokaryotes > Bacteria > Actinomycetota > Cellulomonas)
Genes are placed on KEGG's reference pathway by orthology. The organism may not use every step.

Genes
  Cfla_0018: Peptidylprolyl isomerase [K03767; EC 5.2.1.8]

Name of this pathway: Viral life cycle - HIV-1 - Cellulomonas flavigena
KEGG pathway cfl03250
Class: Genetic Information Processing > Information processing in viruses
